Organism: Solidesulfovibrio carbinolicus. Proteins placed by automatic annotation (unreviewed entries).

Sub-pathway: glycine from L-serine
Step 1 of 1: glycine hydroxymethyltransferase (EC 2.1.2.1). Genes: glyA (C3Y92_06205, A0A4P6HI79), glyA (C3Y92_02690, A0A4P6HII6)
  (6R)-5,10-methylene-5,6,7,8-tetrahydrofolate + glycine + H2O = (6S)-5,6,7,8-tetrahydrofolate + L-serine [RHEA:15481]

Pathway: glycine biosynthesis (amino-acid biosynthesis) in Solidesulfovibrio carbinolicus.
